Pathway: Arginine biosynthesis - Thermococcus radiotolerans
KEGG pathway trl00220
Organism: Thermococcus radiotolerans (Prokaryotes > Archaea > Methanobacteriota > Thermococcus)
The steps and any description are KEGG's general ones. This genome's genes are matched to them by orthology.
Class: Metabolism > Amino acid metabolism

[Reactions]
- N-Acetyl-L-citrulline => L-Citrulline. N-Acetyl-L-citrulline + H2O <=> Acetate + L-Citrulline (R09107, EC 3.5.1.16). Catalysed by acetylornithine deacetylase: A3L10_01210.
- Ammonia => L-Glutamine. ATP + L-Glutamate + Ammonia <=> ADP + Orthophosphate + L-Glutamine (R00253, EC 6.3.1.2). Catalysed by glutamine synthetase: A3L10_09275.
- Carbamoyl phosphate => L-Citrulline. Carbamoyl phosphate + L-Ornithine <=> Orthophosphate + L-Citrulline (R01398, EC 2.1.3.3). Catalysed by ornithine carbamoyltransferase: A3L10_03660.
- N-Acetylornithine => L-Ornithine. N-Acetylornithine + H2O <=> Acetate + L-Ornithine (R00669, EC 3.5.1.16). Catalysed by acetylornithine deacetylase: A3L10_01210.
- L-Glutamate <=> Ammonia. L-Glutamate + NAD+ + H2O <=> 2-Oxoglutarate + Ammonia + NADH + H+ (R00243, EC 1.4.1.3). Catalysed by glutamate dehydrogenase (NAD(P)+): A3L10_05050.
- Ammonia <=> Carbamoyl phosphate. ATP + Ammonia + HCO3- <=> ADP + Carbamoyl phosphate + H2O (R00150, EC 2.7.2.2). Catalysed by carbamate kinase: A3L10_07830.
- L-Glutamate <=> Ammonia. L-Glutamate + NADP+ + H2O <=> 2-Oxoglutarate + Ammonia + NADPH + H+ (R00248, EC 1.4.1.3). Catalysed by glutamate dehydrogenase (NAD(P)+): A3L10_05050.
- L-Glutamine => Ammonia. L-Glutamine + H2O <=> L-Glutamate + Ammonia (R00256, EC 3.5.1.2). Catalysed by phosphoribosylformylglycinamidine synthase subunit PurQ / glutaminase: A3L10_09830.
- 2-Oxoglutarate => L-Glutamate. L-Aspartate + 2-Oxoglutarate <=> Oxaloacetate + L-Glutamate (R00355, EC 2.6.1.1). Catalysed by aspartate aminotransferase: A3L10_06370.
